Lipoprotein biosynthesis (signal peptide cleavage) in Paenibacillus pectinilyticus

Class: Protein modification. Proteins placed by automatic annotation (unreviewed entries).

Other members. Genes: lspA (A8709_11605, A0A1C1A2Q8), lspA (A8709_24140, A0A1C1A9E3)
